Organism: Pseudazoarcus pumilus SY39, genome GCF_002872475.1 (Betaproteobacteria); 7 of 11 orthologous groups of one pathway present.

- Gdh, Glucose 1-dehydrogenase (COG1063; EC 1.1.1.47): C0099_RS16250 (WP_228151598.1, 45 aa)
- Gnl, Gluconolactonase (COG3386; EC 3.1.1.17): C0099_RS01585 (WP_102245815.1, 362 aa)
- Gad, Gluconate dehydratase (COG4948; EC 4.2.1.39): C0099_RS01355 (WP_102245771.1, 379 aa), C0099_RS01370 (WP_102245774.1, 379 aa)
- CutA, Glyceraldehyde dehydrogenase large chain (COG1529; EC 1.2.99.8): C0099_RS09895 (WP_102247279.1, 1001 aa)
- CutB, Glyceraldehyde dehydrogenase medium chain (COG1319; EC 1.2.99.8): C0099_RS09890 (WP_102247278.1, 279 aa)
- CutC, Glyceraldehyde dehydrogenase small chain (COG2080; EC 1.2.99.8): C0099_RS09885 (WP_102247277.1, 172 aa)
- GckA, Glycerate 2-kinase (COG2379; EC 2.7.1.165): C0099_RS05785 (WP_102246562.1, 419 aa)
Not found in this genome: Gld (COG2303), GntK (COG3265), GntF (COG1070), GarK (COG1929)

Pathway or system: Non-phosphorylated Entner-Doudoroff pathway.
